One subsystem of AGORA2 Roseburia inulinivorans ERR1022293, a genome-scale metabolic model of Roseburia inulinivorans ERR1022293, version 2.01: 4 reactions and 4 genes.

- D-Erythrose 4-phosphate + Water + Nicotinamide adenine dinucleotide ⇌ 4-Phospho-D-erythronate + 2 proton + Nicotinamide adenine dinucleotide - reduced in the cytosol. Erythrose 4-phosphate dehydrogenase (EC 1.2.1.72), encoded by ERR1022293.contigs.RAST.CDS.1083. MetaNetX MNXR1822.
- Glyceraldehyde 3-phosphate + L-glutamine + D-ribulose 5-phosphate(2-) → L-glutamate + 3 Water + proton + hydrogenphosphate + Pyridoxal 5-phosphate in the cytosol. Pyridoxine biosynthesis glutamine amidotransferase (EC 2.4.2.-), no gene assigned. MetaNetX MNXR79873.
- L-glutamate + 2-Oxo-3-hydroxy-4-phosphobutanoate ⇌ 2-Oxoglutarate + O-Phospho-4-hydroxy-L-threonine in the cytosol. O-Phospho-4-hydroxy-L-threonine:2-oxoglutarate aminotransferase (EC 2.6.1.52), encoded by ERR1022293.contigs.RAST.CDS.459 or ERR1022293.contigs.RAST.CDS.3135. MetaNetX MNXR32039.
- Water + O-Phospho-4-hydroxy-L-threonine → 4-Hydroxy-L-threonine + hydrogenphosphate in the cytosol. 4-Hydroxy-L-threonine synthase (EC 4.2.3.1), encoded by ERR1022293.contigs.RAST.CDS.2255. MetaNetX MNXR239.

Subsystem: Vitamin B6 metabolism